(R)-mevalonate biosynthesis in Nyctibius bracteatus

Class: Metabolic intermediate biosynthesis. Proteins placed by automatic annotation (unreviewed entries).

Sub-pathway: (R)-mevalonate from acetyl-CoA
Step 2 of 3: hydroxymethylglutaryl-CoA synthase (EC 2.3.3.10). Genes: Hmgcs2 (NYCBRA_R01730, A0A7K8SLR2), Hmgcs1 (NYCBRA_R07059, A0A7K8THR5)
  acetoacetyl-CoA + acetyl-CoA + H2O = (3S)-3-hydroxy-3-methylglutaryl-CoA + CoA + H(+) [RHEA:10188]
Step 3 of 3: hydroxymethylglutaryl-CoA reductase (NADPH) (EC 1.1.1.34). Genes: Hmgcr (NYCBRA_R01434, A0A7K8THM0)
  (R)-mevalonate + 2 NADP(+) + CoA = (3S)-3-hydroxy-3-methylglutaryl-CoA + 2 NADPH + 2 H(+) [RHEA:15989]
